One subsystem of Hypericibacter-adhaerens (paromita98/RECONSTRUCTION-OF-GENOME-SCALE-METABOLIC-MODEL), a genome-scale metabolic model of Hypericibacter adhaerens: 11 reactions and 7 genes.

1. hydrogen-carbonate:L-glutamine amido-ligase (ADP-forming, carbamate-phosphorylating), EC 6.3.5.5, 2.7.2.9
   H2O + 2 ATP + L-Glutamine + H2CO3 → Phosphate + 2 H+ + 2 ADP + L-Glutamate + Carbamoylphosphate  (cytosol)
   Genes: NZ_CP042582_1_1129894_1126742 and NZ_CP042582_1_1131687_1130548
   KEGG R00575; MetaNetX MNXR96485

2. Acetyl-CoA:L-glutamate N-acetyltransferase, EC 2.3.1.1
   L-Glutamate + Acetyl-CoA → H+ + CoA + N-Acetyl-L-glutamate  (cytosol)
   Genes: NZ_CP042582_1_4728192_4726984
   KEGG R00259; MetaNetX MNXR95259

3. ATP:N-acetyl-L-glutamate 5-phosphotransferase, EC 2.7.2.8
   ATP + N-Acetyl-L-glutamate ⇌ ADP + n-acetylglutamyl-phosphate  (cytosol)
   Genes: NZ_CP042582_1_577874_577017
   KEGG R02649; MetaNetX MNXR95256

4. N-acetyl-L-glutamate-5-semialdehyde:NADP+ 5-oxidoreductase (phosphrylating), EC 1.2.1.38
   Phosphate + NADP + 2-Acetamido-5-oxopentanoate ⇌ H+ + NADPH + n-acetylglutamyl-phosphate  (cytosol)
   KEGG R03443; MetaNetX MNXR95530

5. N2-Acetyl-L-ornithine:2-oxoglutarate aminotransferase, EC 2.6.1.11, 2.6.1.69
   2-Oxoglutarate + N-Acetylornithine ⇌ L-Glutamate + 2-Acetamido-5-oxopentanoate  (cytosol)
   Genes: NZ_CP042582_1_681309_682439
   KEGG R02283; MetaNetX MNXR95388

6. carbamoyl-phosphate:N2-acetyl-L-ornithine carbamoyltransferase, EC 2.1.3.9
   Carbamoylphosphate + N-Acetylornithine → Phosphate + H+ + N-Acetyl-L-citrulline  (cytosol)
   KEGG R07245; MetaNetX MNXR110930

7. N-acetyl-L-citrulline amidohydrolase, EC 3.5.1.16
   H2O + N-Acetyl-L-citrulline ⇌ Citrulline + Acetate  (cytosol)

8. N2-Acetyl-L-ornithine amidohydrolase, EC 3.5.1.16
   H2O + N-Acetylornithine ⇌ Acetate + Ornithine  (cytosol)
   KEGG R00669; MetaNetX MNXR95377

9. L-Citrulline:L-aspartate ligase (AMP-forming), EC 6.3.4.5
   ATP + Citrulline + L-Aspartate → PPi + 2 H+ + AMP + L-Argininosuccinate  (cytosol)
   Genes: NZ_CP042582_1_5455555_5454386
   MetaNetX MNXR95949

10. 2-(Nomega-L-arginino)succinate arginine-lyase (fumarate-forming), EC 4.3.2.1
   L-Argininosuccinate ⇌ Fumarate + L-Arginine  (cytosol)
   Genes: NZ_CP042582_1_4932541_4933878
   MetaNetX MNXR95948

11. rxn07456, EC 6.3.5.5, 2.7.2.9
   NH3 + 2 ATP + H2CO3 → Phosphate + 2 H+ + 2 ADP + Carbamoylphosphate  (cytosol)
   Genes: NZ_CP042582_1_1129894_1126742 and NZ_CP042582_1_1131687_1130548
   KEGG R07641; MetaNetX MNXR96486

Genes: NZ_CP042582_1_4728192_4726984, NZ_CP042582_1_1129894_1126742, NZ_CP042582_1_1131687_1130548, NZ_CP042582_1_4932541_4933878, NZ_CP042582_1_5455555_5454386, NZ_CP042582_1_681309_682439, NZ_CP042582_1_577874_577017

Subsystem: L-arginine biosynthesis III (via N-acetyl-L-citrulline)